Psychrobacter_glaciei_A18_bc62__testmultiplegenomes_RAST_fbamodel_SEED_model (TheMEMOLab/SalmonMicrobialGenomeAtlas_SMGA): One carbon pool by folate
Organism: Psychrobacter glaciei
8 reactions and 7 genes.
The model file names no subsystems; reactions are grouped by the subsystem or pathway that their identifiers have in BiGG, VMH, KEGG or MetaCyc, so a group may be only a fragment of its pathway.

1. 5-methyltetrahydrofolate:NADP+ oxidoreductase, EC 1.5.1.20
   NADP + 5-Methyltetrahydrofolate ⇌ NADPH + H+ + 5-10-Methylenetetrahydrofolate  (cytosol_0)
   Genes: Psychrobacter_glaciei_A18_bc62__testmultiplegenomes.RAST.CDS.995

2. 5,10-methylenetetrahydrofolate:NADP+ oxidoreductase, EC 1.5.1.5
   NADP + 5-10-Methylenetetrahydrofolate ⇌ NADPH + 5-10-Methenyltetrahydrofolate  (cytosol_0)
   Genes: Psychrobacter_glaciei_A18_bc62__testmultiplegenomes.RAST.CDS.1869

3. 5,10-Methenyltetrahydrofolate 5-hydrolase(decyclizing), EC 3.5.4.9
   H2O + 5-10-Methenyltetrahydrofolate ⇌ H+ + 10-Formyltetrahydrofolate  (cytosol_0)
   Genes: Psychrobacter_glaciei_A18_bc62__testmultiplegenomes.RAST.CDS.1869

4. rxn03005, EC 2.1.2.2
   2 H+ + Tetrahydrofolate + N-Formyl-GAR ⇌ H2O + 5-10-Methenyltetrahydrofolate + GAR  (cytosol_0)
   Genes: Psychrobacter_glaciei_A18_bc62__testmultiplegenomes.RAST.CDS.455

5. S Aminomethyldihydrolipoylprotein 6S tetrahydrofolate aminomethyltransferase ammonia forming, EC 2.1.2.10
   H2O + 5-10-Methenyltetrahydrofolate ⇌ H+ + 5-Formyltetrahydrofolate  (cytosol_0)
   Genes: Psychrobacter_glaciei_A18_bc62__testmultiplegenomes.RAST.CDS.2301

6. 5-Formyltetrahydrofolate cyclo-ligase (ADP-forming), EC 6.3.3.2
   ATP + 5-Formyltetrahydrofolate → ADP + Phosphate + 5-10-Methenyltetrahydrofolate  (cytosol_0)
   Genes: Psychrobacter_glaciei_A18_bc62__testmultiplegenomes.RAST.CDS.413

7. 5,6,7,8-Tetrahydrofolate:NADP+ oxidoreductase, EC 1.5.1.3
   NADP + Tetrahydrofolate ⇌ NADPH + H+ + Dihydrofolate  (cytosol_0)
   Genes: Psychrobacter_glaciei_A18_bc62__testmultiplegenomes.RAST.CDS.1485 or Psychrobacter_glaciei_A18_bc62__testmultiplegenomes.RAST.CDS.2934

8. Dihydrofolate:NADP+ oxidoreductase, EC 1.5.1.3
   NADP + Dihydrofolate ⇌ NADPH + H+ + Folate  (cytosol_0)
   Genes: Psychrobacter_glaciei_A18_bc62__testmultiplegenomes.RAST.CDS.1485 or Psychrobacter_glaciei_A18_bc62__testmultiplegenomes.RAST.CDS.2934